One subsystem of EMBL GEMs Nocardiopsis kunsanensis DSM 44524, a genome-scale metabolic model of Nocardiopsis kunsanensis DSM 44524: 3 reactions and 1 gene.
The model file names no subsystems; reactions are grouped by the subsystem or pathway that their identifiers have in BiGG, VMH, KEGG or MetaCyc, so a group may be only a fragment of its pathway.

1. FmnRD dependent monooxygenase  methanesulfonate
   Methanesulfonate + O2 + Flavin mononucleotide reduced => Formaldehyde + FMN + H+ + H2O + Sulfite  (cytosol)
   Genes: WP_017574721.1

2. FMN dependent monooxygenase  hexanesulfonate
   O2 + Flavin mononucleotide reduced + Hexanesulfonate => FMN + H+ + H2O + Sulfite + Hexanal  (cytosol)
   Genes: WP_017574721.1

3. FMN dependent monooxygenase  taurine
   O2 + Taurine + Flavin mononucleotide reduced => FMN + H+ + H2O + Sulfite + Aminoacetaldehyde  (cytosol)
   Genes: WP_017574721.1

Subsystem: Phosphate and sulfur